Target: Grcc10
Organism: Mus musculus (translated from human by orthology)
Evidence: text mining, prediction, high-throughput screens or automatic expansion of pathway diagrams; not curated as such by hand
Identifier: O35127
Protein name: Protein C10

Text-mined or predicted regulation:
Transcription factors without a cited paper, each regulates transcription of Grcc10: Bcl11a, Bcl3, Bclaf1, Gtf2b, Gtf2f1, Jund, Kat2a, Mef2a, Mef2c, Nfkb1, Pax5, Rad21, Rxra, Smarca4, Taf7, Tal1, Tbp, Tcf12, Zeb1 [ENCODE-proximal]; Ctcf, Ets1 [ENCODE-proximal, PAZAR, DoRothEA confidence D]; E2f4, Fos, Foxp1, Stat1, Tfap2c [PAZAR, DoRothEA confidence D]; Ep300 [ENCODE-distal, ENCODE-proximal]; Pou2f1, Snapc4 [ReMap, DoRothEA confidence D]